A KEGG organism pathway
Organism: Alicycliphilus denitrificans BC (Prokaryotes > Bacteria > Betaproteobacteria > Alicycliphilus)
The steps and any description are KEGG's general ones. This genome's genes are matched to them by orthology.

Genes
- Alide_3032: RNA chaperone Hfq [K03666]
- Alide_4051: anthranilate synthase component I [K01657; EC 4.1.3.27]
- Alide_3993: glutamine amidotransferase of anthranilate synthase [K01658; EC 4.1.3.27]
- Alide_0647: rhamnosyltransferase [K12990; EC 2.4.1.-]
- Alide_0019: phospho-2-dehydro-3-deoxyheptonate aldolase [K01626; EC 2.5.1.54]
- Alide_3673: phospho-2-dehydro-3-deoxyheptonate aldolase [K01626; EC 2.5.1.54]
- Alide_2808: flagellar transcriptional activator [K02403]
- Alide_2809: flagellar transcriptional activator FlhC [K02402]
- Alide_3008: response regulator receiver [K07667]
- Alide_4473: P-type conjugative transfer ATPase TrbB [K20527; EC 7.4.2.8]
- Alide_2835: P-type conjugative transfer ATPase TrbB [K20527; EC 7.4.2.8]
- Alide_0217: P-type conjugative transfer ATPase TrbB [K20527; EC 7.4.2.8]
- Alide_0216: Conjugal transfer protein TrbC [K20528]
- Alide_2834: Conjugal transfer protein TrbC [K20528]
- Alide_4474: Conjugal transfer protein TrbC [K20528]
- Alide_4475: conjugal transfer protein TrbD [K20529]
- Alide_2833: putative conjugal transfer TrbD transmembrane protein [K20529]
- Alide_0215: putative conjugal transfer TrbD transmembrane protein [K20529]
- Alide_4476: type IV secretion/conjugal transfer ATPase, VirB4 family [K20530; EC 7.4.2.8]
- Alide_2832: CagE, TrbE, VirB component of type IV transporter system, conserved region protein [K20530; EC 7.4.2.8]
- Alide_0214: CagE, TrbE, VirB component of type IV transporter system, conserved region protein [K20530; EC 7.4.2.8]
- Alide_4481: P-type conjugative transfer protein TrbJ [K20266]
- Alide_2831: P-type conjugative transfer protein TrbJ [K20266]
- Alide_0213: P-type conjugative transfer protein TrbJ [K20266]
- Alide_0212: P-type conjugative transfer protein TrbL [K07344]
- Alide_2829: P-type conjugative transfer protein TrbL [K07344]
- Alide_4483: P-type conjugative transfer protein TrbL [K07344]
- Alide_0211: conjugal transfer protein TrbF [K20531]
- Alide_4477: conjugal transfer protein TrbF [K20531]
- Alide_2828: conjugal transfer protein TrbF [K20531]
- Alide_4478: P-type conjugative transfer protein TrbG [K20532]
- Alide_0210: P-type conjugative transfer protein TrbG [K20532]
- Alide_2827: P-type conjugative transfer protein TrbG [K20532]
- Alide_4479: conjugal transfer protein TrbH [K20267]
- Alide_4480: conjugation TrbI family protein [K20533]
- Alide_2826: conjugation TrbI family protein [K20533]
- Alide_0209: conjugation TrbI family protein [K20533]
- Alide_1174: extracellular solute-binding protein family 1 [K02055]
- Alide_1172: binding-protein-dependent transport systems inner membrane component [K02053]
- Alide_1173: binding-protein-dependent transport systems inner membrane component [K02053]
- Alide_1171: ABC transporter related protein [K02052]
- Alide_2975: Extracellular ligand-binding receptor [K01999]
- Alide_0542: hypothetical protein [K01999]
- Alide_0260: Extracellular ligand-binding receptor [K01999]
- Alide_0275: UreA/short-chain amide ABC transporter [K01999]
- Alide_0360: Extracellular ligand-binding receptor [K01999]
- Alide_0851: branched-chain amino acid ABC transporter periplasmic protein [K01999]
- Alide_3162: Extracellular ligand-binding receptor [K01999]
- Alide_2891: Extracellular ligand-binding receptor [K01999]
- Alide_2903: Extracellular ligand-binding receptor [K01999]
- Alide_2919: Extracellular ligand-binding receptor [K01999]
- Alide_3805: Extracellular ligand-binding receptor [K01999]
- Alide_2435: Extracellular ligand-binding receptor [K01999]
- Alide_2440: Extracellular ligand-binding receptor [K01999]
- Alide_2379: ABC-type branched-chain amino acid transporter family periplasmic ligand binding subunit [K01999]
- Alide_1558: Extracellular ligand-binding receptor [K01999]
- Alide_2175: Extracellular ligand-binding receptor [K01999]
- Alide_3898: Extracellular ligand-binding receptor [K01999]
- Alide_3918: Extracellular ligand-binding receptor [K01999]
- Alide_4367: extracellular ligand-binding receptor [K01999]
- Alide_1346: Extracellular ligand-binding receptor [K01999]
- Alide_1347: Extracellular ligand-binding receptor [K01999]
- Alide_1807: Extracellular ligand-binding receptor [K01999]
- Alide_1215: Extracellular ligand-binding receptor [K01999]
- Alide_4205: Extracellular ligand-binding receptor [K01999]
- Alide_3698: Extracellular ligand-binding receptor [K01999]
- Alide_0544: inner-membrane translocator [K01997]
- Alide_0261: inner-membrane translocator [K01997]
- Alide_0361: inner-membrane translocator [K01997]
- Alide_1193: inner-membrane translocator [K01997]
- Alide_3163: inner-membrane translocator [K01997]
- Alide_2907: inner-membrane translocator [K01997]
- Alide_2920: inner-membrane translocator [K01997]
- Alide_2974: inner-membrane translocator [K01997]
- Alide_3806: inner-membrane translocator [K01997]
- Alide_1808: inner-membrane translocator [K01997]
- Alide_1559: inner-membrane translocator [K01997]
- Alide_3920: inner-membrane translocator [K01997]
- Alide_4368: inner-membrane translocator [K01997]
- Alide_1348: inner-membrane translocator [K01997]
- Alide_2436: inner-membrane translocator [K01997]
- Alide_3807: ABC transporter related protein [K01995]
- Alide_0362: inner-membrane translocator [K01998]
- Alide_0543: inner-membrane translocator [K01998]
- Alide_1349: inner-membrane translocator [K01998]
- Alide_1194: inner-membrane translocator [K01998]
- Alide_1809: inner-membrane translocator [K01998]
- Alide_1560: inner-membrane translocator [K01998]
- Alide_2906: inner-membrane translocator [K01998]
- Alide_2973: inner-membrane translocator [K01998]
- Alide_2921: inner-membrane translocator [K01998]
- Alide_2437: inner-membrane translocator [K01998]
- Alide_3164: inner-membrane translocator [K01998]
- Alide_3919: inner-membrane translocator [K01998]
- Alide_4369: inner-membrane translocator [K01998]
- Alide_0545: ABC transporter related protein [K01995]
- Alide_0363: ABC transporter related protein [K01995]
- Alide_1195: ABC transporter related protein [K01995]
- Alide_3165: ABC transporter related protein [K01995]
- Alide_2905: ABC transporter related protein [K01995]
- Alide_2922: ABC transporter related protein [K01995]
- Alide_2972: ABC transporter related protein [K01995]
- Alide_2438: ABC transporter related protein [K01995]
- Alide_1810: ABC transporter related protein [K01995]
- Alide_1561: ABC transporter related protein [K01995]
- Alide_3921: ABC transporter related protein [K01995]
- Alide_4370: ABC transporter related protein [K01995]
- Alide_1344: ABC transporter related protein [K01995]
- Alide_0262: ABC transporter related protein [K01995]
- Alide_2923: ABC transporter related protein [K01996]
- Alide_0364: ABC transporter related protein [K01996]
- Alide_0541: ABC transporter related protein [K01996]
- Alide_1345: ABC transporter related protein [K01996]
- Alide_1196: ABC transporter related protein [K01996]
- Alide_1562: ABC transporter related protein [K01996]
- Alide_2904: ABC transporter related protein [K01996]
- Alide_2971: ABC transporter related protein [K01996]
- Alide_2439: ABC transporter related protein [K01996]
- Alide_3166: ABC transporter related protein [K01996]
- Alide_3808: ABC transporter related protein [K01996]
- Alide_3917: ABC transporter related protein [K01996]
- Alide_4371: ABC transporter related protein [K01996]
- Alide_0546: AMP-dependent synthetase and ligase [K01897; EC 6.2.1.3]
- Alide_2281: AMP-dependent synthetase and ligase [K01897; EC 6.2.1.3]
- Alide_4154: AMP-dependent synthetase and ligase [K01897; EC 6.2.1.3]
- Alide_2636: AMP-dependent synthetase and ligase [K01897; EC 6.2.1.3]
- Alide_0139: AMP-dependent synthetase and ligase [K01897; EC 6.2.1.3]
- Alide_0151: AMP-dependent synthetase and ligase [K01897; EC 6.2.1.3]
- Alide_0618: AMP-dependent synthetase and ligase [K01897; EC 6.2.1.3]
- Alide_1778: cyclic nucleotide-binding protein [K10914]
- Alide_4402: cyclic nucleotide-binding protein [K10914]
- Alide_0549: cyclic nucleotide-binding protein [K10914]
- Alide_0492: cyclic nucleotide-binding protein [K10914]
- Alide_1143: cyclic nucleotide-binding protein [K10914]
- Alide_3253: riboflavin biosynthesis protein RibD [K11752; EC 3.5.4.26, 1.1.1.193]
- Alide_0451: RND efflux system, outer membrane lipoprotein, NodT family [K18139]
- Alide_2390: RND efflux system, outer membrane lipoprotein, NodT family [K18139]
- Alide_4064: RND efflux system, outer membrane lipoprotein, NodT family [K18139]
- Alide_0974: extracellular solute-binding protein family 5 [K02035]
- Alide_4418: extracellular solute-binding protein family 5 [K02035]
- Alide_1375: extracellular solute-binding protein family 5 [K02035]
- Alide_3815: extracellular solute-binding protein family 5 [K02035]
- Alide_0809: binding-protein-dependent transport systems inner membrane component [K02033]
- Alide_0978: binding-protein-dependent transport systems inner membrane component [K02033]
- Alide_1379: binding-protein-dependent transport systems inner membrane component [K02033]
- Alide_0811: binding-protein-dependent transport systems inner membrane component [K02034]
- Alide_0977: binding-protein-dependent transport systems inner membrane component [K02034]
- Alide_1378: binding-protein-dependent transport systems inner membrane component [K02034]
- Alide_0976: oligopeptide/dipeptide ABC transporter, ATPase subunit [K02031]
- Alide_0812: oligopeptide/dipeptide ABC transporter, ATPase subunit [K02031]
- Alide_1377: oligopeptide/dipeptide ABC transporter, ATPase subunit [K02031]
- Alide_0813: oligopeptide/dipeptide ABC transporter, ATPase subunit [K02032]
- Alide_1376: oligopeptide/dipeptide ABC transporter, ATPase subunit [K02032]
- Alide_0975: ABC transporter related protein [K02032]
- Alide_4419: membrane protein insertase, YidC/Oxa1 family domain containing [K03217]
- Alide_0456: preprotein translocase, SecE subunit [K03073]
- Alide_1045: preprotein translocase, SecG subunit [K03075]
- Alide_3963: preprotein translocase, SecY subunit [K03076]
- Alide_4232: preprotein translocase, YajC subunit [K03210]
- Alide_0909: preprotein translocase, SecA subunit [K03070; EC 7.4.2.8]
- Alide_3451: signal recognition particle-docking protein FtsY [K03110]
- Alide_3435: protein-export protein SecB [K03071]
- Alide_3655: signal recognition particle protein [K03106; EC 3.6.5.4]

The pathway described above: Quorum sensing - Alicycliphilus denitrificans BC
KEGG pathway adn02024
Class: Cellular Processes > Cellular community - prokaryotes
